A KEGG organism pathway
Organism: Streptococcus alactolyticus (Prokaryotes > Bacteria > Bacilli > Streptococcus)
Derived from the reference map by orthology, which does not show that the pathway is active here.

Reactions:
Phylloquinone => Phylloquinol. Phylloquinone + NADH + H+ <=> Phylloquinol + NAD+ (R03816, EC 1.6.5.2). Catalysed by NAD(P)H dehydrogenase (quinone): O6R09_03660.
Menaquinone => Menaquinol. Menaquinone + H+ + NADH <=> Menaquinol + NAD+ (R02964, EC 1.6.5.2). Catalysed by NAD(P)H dehydrogenase (quinone): O6R09_03660.

The pathway described above: Ubiquinone and other terpenoid-quinone biosynthesis - Streptococcus alactolyticus
KEGG pathway sacy00130
Class: Metabolism > Metabolism of cofactors and vitamins

Ubiquinone (UQ), also called coenzyme Q, and plastoquinone (PQ) are electron carriers in oxidative phosphorylation and photosynthesis, respectively. The quinoid nucleus of ubiquinone is derived from the shikimate pathway; 4-hydroxybenzoate is directly formed from chorismate in bacteria, while it can be formed from either chorismate or tyrosine in yeast. The following biosynthesis of terpenoid moiety involves reactions of prenylation, decarboxylation, and three hydroxylations alternating with three methylations. The order of these reactions are somewhat different between bacteria and yeast. Phylloquinone (vitamin K1), menaquinone (vitamin K2), and tocopherol (vitamin E) are fat-soluble vitamins. Phylloquinone is a compound present in all photosynthetic plants serving as a cofactor for photosystem I-mediated electron transport. Menaquinone is an obligatory component of the electron-transfer pathway in bacteria.
